Folate metabolism in Lachnospiraceae nov ERR2221278
Subsystem of AGORA2 Lachnospiraceae nov ERR2221278, a genome-scale metabolic model of Lachnospiraceae nov ERR2221278, version 2.01. It holds 20 reactions and 16 genes.
Reactions are grouped by the subsystem they have in other AGORA2 strains.

1. 4-amino-4-deoxychorismate synthase (ADCS), EC 2.6.1.85
   chorismate + L-glutamine → 4-amino-4-deoxychorismate + L-glutamate  (cytoplasm)
   Genes: ERR2221278.contigs.RAST.CDS.4021

2. dihydrofolate synthase (DHFS), EC 6.3.2.12
   ATP + Dihydropteroate + L-glutamate → ADP + 7,8-Dihydrofolate + proton + hydrogenphosphate  (cytoplasm)
   Genes: (ERR2221278.contigs.RAST.CDS.3987 or ERR2221278.contigs.RAST.CDS.4198) and (ERR2221278.contigs.RAST.CDS.4198 or ERR2221278.contigs.RAST.CDS.3987)

3. dihydrofolate reductase (DHFOR2), EC 1.5.1.3
   7,8-Dihydrofolate + Nicotinamide adenine dinucleotide phosphate ⇌ Folate + Nicotinamide adenine dinucleotide phosphate - reduced  (cytoplasm)
   Genes: ERR2221278.contigs.RAST.CDS.2077 or ERR2221278.contigs.RAST.CDS.1864

4. Dihydrofolate Reductase (DHFR), EC 1.5.1.3
   7,8-Dihydrofolate + proton + Nicotinamide adenine dinucleotide phosphate - reduced ⇌ Nicotinamide adenine dinucleotide phosphate + 5,6,7,8-Tetrahydrofolate  (cytoplasm)
   Genes: ERR2221278.contigs.RAST.CDS.1864 or ERR2221278.contigs.RAST.CDS.2077

5. TetrahydrofolateL-glutamate gamma-ligase (ADP-forming) (FPGS_tm), EC 6.3.2.17
   ATP + L-glutamate + 5,6,7,8-Tetrahydrofolate → ADP + proton + hydrogenphosphate + Tetrahydrofolyl-[Glu](2)  (cytoplasm)
   Genes: (ERR2221278.contigs.RAST.CDS.4198 or ERR2221278.contigs.RAST.CDS.3987) and (ERR2221278.contigs.RAST.CDS.3987 or ERR2221278.contigs.RAST.CDS.4198)

6. Formate-Tetrahydrofolate Ligase (FTHFL), EC 6.3.2.17
   ATP + Formate + 5,6,7,8-Tetrahydrofolate → 10-Formyltetrahydrofolate + ADP + hydrogenphosphate  (cytoplasm)
   Genes: ERR2221278.contigs.RAST.CDS.2862

7. Folylpolyglutamate Synthetase (10Fthf) (FPGS7), EC 6.3.2.17
   10-Formyltetrahydrofolate + ATP + 4 L-glutamate → 10-formyltetrahydrofolate-[Glu](5) + ADP + 3 Water + proton + hydrogenphosphate  (cytoplasm)
   Genes: (ERR2221278.contigs.RAST.CDS.4198 or ERR2221278.contigs.RAST.CDS.3987) and (ERR2221278.contigs.RAST.CDS.3987 or ERR2221278.contigs.RAST.CDS.4198)

8. Methenyltetrahydrofolate Cyclohydrolase (MTHFC), EC 3.5.4.9
   Water + 5,10-Methenyltetrahydrofolate ⇌ 10-Formyltetrahydrofolate + proton  (cytoplasm)
   Genes: ERR2221278.contigs.RAST.CDS.2862 or (ERR2221278.contigs.RAST.CDS.2863 and ERR2221278.contigs.RAST.CDS.2863)

9. alkaline phosphatase (Dihydroneopterin) (AKP1), EC 3.1.3.1
   7,8-dihydroneopterin 3-triphosphate(4-) + 3 Water → Dihydroneopterin + 2 proton + 3 hydrogenphosphate  (cytoplasm)
   Genes: ERR2221278.contigs.RAST.CDS.2075 or ERR2221278.contigs.RAST.CDS.3985

10. Meso-diaminopimelate D-dehydrogenase (DAPMDH), EC 1.4.1.16
   meso-2,6-Diaminoheptanedioate + Water + Nicotinamide adenine dinucleotide phosphate ⇌ proton + L-2-Amino-6-oxopimelate + Nicotinamide adenine dinucleotide phosphate - reduced + Ammonium  (cytoplasm)
   Genes: ERR2221278.contigs.RAST.CDS.3747

11. dihydropteroate synthase (DHPS), EC 2.5.1.15
   2-Amino-4-hydroxy-6-hydroxymethyl-7,8-dihydropteridine + 4-Aminobenzoate → Dihydropteroate + Water  (cytoplasm)
   Genes: ERR2221278.contigs.RAST.CDS.3984

12. 5-Formethyltetrahydrofolate Cyclo-Ligase (FTHFCL), EC 6.3.3.2
   5-formyltetrahydrofolate(2-) + ATP → ADP + 5,10-Methenyltetrahydrofolate + hydrogenphosphate  (cytoplasm)
   Genes: ERR2221278.contigs.RAST.CDS.3631

13. Methylenetetrahydrofolate Dehydrogenase (NADP) (MTHFD), EC 1.5.1.5
   5,10-Methylenetetrahydrofolate + Nicotinamide adenine dinucleotide phosphate ⇌ 5,10-Methenyltetrahydrofolate + Nicotinamide adenine dinucleotide phosphate - reduced  (cytoplasm)
   Genes: ERR2221278.contigs.RAST.CDS.2863 and ERR2221278.contigs.RAST.CDS.2863

14. 2-amino-4-hydroxy-6-hydroxymethyldihydropteridine diphosphokinase (HPPK), EC 2.7.6.3
   2-Amino-4-hydroxy-6-hydroxymethyl-7,8-dihydropteridine + ATP → 2-Amino-4-hydroxy-6-hydroxymethyl-7,8-dihydropteridine diphosphate + AMP + proton  (cytoplasm)
   Genes: ERR2221278.contigs.RAST.CDS.3983

15. dihydropteroate synthase (FOLD3), EC 2.5.1.15
   2-Amino-4-hydroxy-6-hydroxymethyl-7,8-dihydropteridine diphosphate + 4-Aminobenzoate → Dihydropteroate + Diphosphate  (cytoplasm)
   Genes: ERR2221278.contigs.RAST.CDS.3984

16. methylenetetrahydrofolate reductase NADPH2 (METFR), EC 1.5.1.20
   5-Methyltetrahydrofolate + Nicotinamide adenine dinucleotide phosphate ⇌ 2 proton + 5,10-Methylenetetrahydrofolate + Nicotinamide adenine dinucleotide phosphate - reduced  (cytoplasm)
   Genes: ERR2221278.contigs.RAST.CDS.4857 or ERR2221278.contigs.RAST.CDS.841

17. GTP 7, 8-8, 9-Dihydrolase (r0120), EC 3.5.4.16
   GTP + Water → Formamidopyrimidine nucleoside triphosphate  (cytoplasm)
   Genes: ERR2221278.contigs.RAST.CDS.3986

18. Formamidopyrimidine Nucleoside Triphosphate 7, 8-8, 9-Dihydrolase (r0775), EC 3.5.4.16
   Formamidopyrimidine nucleoside triphosphate + Water → 2,5-Diaminopyrimidine nucleoside triphosphate + Formate + proton  (cytoplasm)
   Genes: ERR2221278.contigs.RAST.CDS.3986

19. GTP 7, 8-8, 9-Dihydrolase (r0777), EC 3.5.4.16
   2,5-Diaminopyrimidine nucleoside triphosphate → 2,5-Diamino-6-(5-triphosphoryl-3,4-trihydroxy-2-oxopentyl)- amino-4-oxopyrimidine  (cytoplasm)
   Genes: ERR2221278.contigs.RAST.CDS.3986

20. 2-Amino-4-Hydroxy-6- (Erythro-1, 2, 3-Trihydroxypropyl) Dihydropteridine Triphosphate 7, 8-8, 9-Dihydrolase (r0708), EC 3.5.4.16
   7,8-dihydroneopterin 3-triphosphate(4-) + Water → 2,5-Diamino-6-(5-triphosphoryl-3,4-trihydroxy-2-oxopentyl)- amino-4-oxopyrimidine  (cytoplasm)
   Genes: ERR2221278.contigs.RAST.CDS.3986